A KEGG organism pathway
Organism: Candidatus Methanomassiliicoccus intestinalis Issoire-Mx1 (Prokaryotes > Archaea > Thermoplasmatota > Methanomassiliicoccus)
Genes are placed on KEGG's reference pathway by orthology. The organism may not use every step.

Reaction sequence 1:
(1) L-Serine <=> O-Acetyl-L-serine. L-Serine + Acetyl-CoA <=> O-Acetyl-L-serine + CoA (R00586, EC 2.3.1.30). Catalysed by serine O-acetyltransferase: MMINT_08710.
(2) O-Acetyl-L-serine + Hydrogen sulfide => L-Cysteine. O-Acetyl-L-serine + Hydrogen sulfide <=> L-Cysteine + Acetate (R00897, EC 2.5.1.47). Catalysed by cysteine synthase: MMINT_11280.

Reaction sequence 2 (genes listed for only part of it):
(1) L-Aspartate => 4-Phospho-L-aspartate. ATP + L-Aspartate <=> ADP + 4-Phospho-L-aspartate (R00480, EC 2.7.2.4). Catalysed by bifunctional aspartokinase / homoserine dehydrogenase 1: MMINT_02370.
(2) 4-Phospho-L-aspartate => L-Aspartate 4-semialdehyde. L-Aspartate 4-semialdehyde + Orthophosphate + NADP+ <=> 4-Phospho-L-aspartate + NADPH + H+ (R02291, EC 1.2.1.11). Catalysed by aspartate-semialdehyde dehydrogenase: MMINT_14470.
(3) L-Aspartate 4-semialdehyde <=> L-Homoserine. L-Homoserine + NAD+ <=> L-Aspartate 4-semialdehyde + NADH + H+ (R01773, EC 1.1.1.3). Catalysed by homoserine dehydrogenase: MMINT_05010; bifunctional aspartokinase / homoserine dehydrogenase 1: MMINT_02370. Alternatively: L-Homoserine + NADP+ <=> L-Aspartate 4-semialdehyde + NADPH + H+ (R01775, EC 1.1.1.3). Catalysed by homoserine dehydrogenase: MMINT_05010; bifunctional aspartokinase / homoserine dehydrogenase 1: MMINT_02370.
(4) L-Homoserine <=> O-Succinyl-L-homoserine. Succinyl-CoA + L-Homoserine <=> CoA + O-Succinyl-L-homoserine (R01777, EC 2.3.1.46). Catalysed by homoserine O-succinyltransferase/O-acetyltransferase: MMINT_11300.
(5) O-Succinyl-L-homoserine => L-Cystathionine. Reaction R03260. No gene is listed for this step.
(6) From the product of step 3: L-Homoserine => O-Phospho-L-homoserine. ATP + L-Homoserine <=> ADP + O-Phospho-L-homoserine (R01771, EC 2.7.1.39). Catalysed by homoserine kinase: MMINT_15310.
(7) O-Phospho-L-homoserine => L-Cystathionine. Reaction R13363. No gene is listed for this step.
(8) L-Cystathionine => L-Homocysteine. Reaction R01286. No gene is listed for this step.
(9) L-Homocysteine => L-Methionine. Reaction R00946 or R04405. No gene is listed for this step.

Reaction sequence 3 (genes listed for only part of it):
(1) L-Methionine => S-Adenosyl-L-methionine. Orthophosphate + Diphosphate + S-Adenosyl-L-methionine <=> ATP + L-Methionine + H2O (R00177, EC 2.5.1.6). Catalysed by S-adenosylmethionine synthetase: MMINT_07810.
(2) S-Adenosyl-L-methionine => S-Adenosyl-L-homocysteine. S-Adenosyl-L-methionine + DNA cytosine <=> S-Adenosyl-L-homocysteine + 5-Methylcytosine in DNA (R04858, EC 2.1.1.37). Catalysed by DNA (cytosine-5)-methyltransferase 1: MMINT_10170, MMINT_10180.
(3) S-Adenosyl-L-homocysteine => L-Homocysteine. S-Adenosyl-L-homocysteine + H2O <=> Adenosine + L-Homocysteine (R00192, EC 3.13.2.1). Catalysed by adenosylhomocysteinase: MMINT_02630.
(4) L-Serine + L-Homocysteine => L-Cystathionine. Reaction R01290. No gene is listed for this step.

Further reactions:
  5'-Methylthioadenosine => S-Methyl-5-thio-D-ribose 1-phosphate. 5'-Methylthioadenosine + Orthophosphate <=> Adenine + S-Methyl-5-thio-D-ribose 1-phosphate (R01402, EC 2.4.2.28). Catalysed by 5'-methylthioadenosine phosphorylase: MMINT_14620.
  S-Methyl-5-thio-D-ribose 1-phosphate <=> S-Methyl-5-thio-D-ribulose 1-phosphate (R04420, EC 5.3.1.23). Catalysed by methylthioribose-1-phosphate isomerase: MMINT_16530.
  Methanethiol => L-Methionine. O-Acetyl-L-homoserine + Methanethiol <=> L-Methionine + Acetate (R00651, EC 2.5.1.49). Catalysed by O-acetylhomoserine (thiol)-lyase: MMINT_11290.
  5'-Methylthioadenosine => 5'-S-Methyl-5'-thioinosine. 5'-Methylthioadenosine + H2O <=> 5'-S-Methyl-5'-thioinosine + Ammonia (R09660, EC 3.5.4.31). Catalysed by 5-methylthioadenosine/S-adenosylhomocysteine deaminase: MMINT_05840.
  L-Aspartate 4-semialdehyde => L-Homocysteine. Hydrogen sulfide + L-Aspartate 4-semialdehyde + 2 Reduced ferredoxin + 2 H+ <=> L-Homocysteine + H2O + 2 Oxidized ferredoxin (R12505, EC 2.8.1.16). Catalysed by L-aspartate semialdehyde sulfurtransferase: MMINT_14480; L-aspartate semialdehyde sulfurtransferase ferredoxin: MMINT_14490.
  S-Inosyl-L-homocysteine => S-Adenosyl-L-homocysteine. S-Adenosyl-L-homocysteine + H2O <=> S-Inosyl-L-homocysteine + Ammonia (R00193, EC 3.5.4.28). Catalysed by 5-methylthioadenosine/S-adenosylhomocysteine deaminase: MMINT_05840.
  L-Homoserine => O-Acetyl-L-homoserine. Acetyl-CoA + L-Homoserine <=> CoA + O-Acetyl-L-homoserine (R01776, EC 2.3.1.31). Catalysed by homoserine O-succinyltransferase/O-acetyltransferase: MMINT_11300.
  O-Acetyl-L-homoserine => L-Homocysteine. O-Acetyl-L-homoserine + Hydrogen sulfide <=> L-Homocysteine + Acetate (R01287, EC 2.5.1.49). Catalysed by O-acetylhomoserine (thiol)-lyase: MMINT_11290.
  O-Acetyl-L-homoserine => L-Homocysteine. O-Acetyl-L-homoserine + Thiosulfate + Thioredoxin + H+ <=> L-Homocysteine + Sulfite + Thioredoxin disulfide + Acetate (R02026). Catalysed by O-acetylhomoserine (thiol)-lyase: MMINT_11290.
  2-Oxobutanoate <=> (S)-2-Aminobutanoate. (S)-2-Aminobutanoate + 2-Oxoglutarate <=> 2-Oxobutanoate + L-Glutamate (R10991, EC 2.6.1.42). Catalysed by branched-chain amino acid aminotransferase: MMINT_00560, MMINT_14310.
  3-Sulfino-L-alanine => 3-Sulfinylpyruvate. 3-Sulfino-L-alanine + 2-Oxoglutarate <=> 3-Sulfinylpyruvate + L-Glutamate (R02619, EC 2.6.1.1). Catalysed by aspartate aminotransferase: MMINT_01710, MMINT_07580.
  L-Cysteine <=> Mercaptopyruvate. L-Cysteine + 2-Oxoglutarate <=> Mercaptopyruvate + Glutamate (R00896, EC 2.6.1.1). Catalysed by aspartate aminotransferase: MMINT_01710, MMINT_07580.
  L-Cysteate <=> 3-Sulfopyruvate. L-Cysteate + 2-Oxoglutarate <=> 3-Sulfopyruvate + L-Glutamate (R02433, EC 2.6.1.1). Catalysed by aspartate aminotransferase: MMINT_01710, MMINT_07580.
  3-Phosphonooxypyruvate <=> 3-Phospho-D-glycerate. 3-Phospho-D-glycerate + NAD+ <=> 3-Phosphonooxypyruvate + NADH + H+ (R01513, EC 1.1.1.95). Catalysed by D-3-phosphoglycerate dehydrogenase / 2-oxoglutarate reductase: MMINT_01880.
  O-Phospho-L-serine => L-Cysteine. O-Phospho-L-serine + Hydrogen sulfide <=> L-Cysteine + Orthophosphate (R07274, EC 2.5.1.47). Catalysed by cysteine synthase: MMINT_11280.

This pathway is Cysteine and methionine metabolism - Candidatus Methanomassiliicoccus intestinalis Issoire-Mx1.
KEGG pathway mer00270
Class: Metabolism > Amino acid metabolism

Cysteine and methionine are sulfur-containing amino acids. Cysteine is synthesized from serine through different pathways in different organism groups. In bacteria and plants, cysteine is converted from serine (via acetylserine) by transfer of hydrogen sulfide. In animals, methionine-derived homocysteine is used as sulfur source and its condensation product with serine (cystathionine) is converted to cysteine. Cysteine is metabolized to pyruvate in multiple routes. Methionine is an essential amino acid, which animals cannot synthesize. In bacteria and plants, methionine is synthesized from aspartate. S-Adenosylmethionine (SAM), synthesized from methionine and ATP, is a methyl group donor in many important transfer reactions including DNA methylation for regulation of gene expression. SAM may also be used to regenerate methionine in the methionine salvage pathway.

Modules complete in this genome:
  Cysteine biosynthesis, serine => cysteine (M00021)
